Organism: Davidia involucrata
Source: MapMan bin assignment (PLAZA 5.0)

Genes assigned to this bin (4):
Dinv23554, Dinv42091, Dinv39946, Dinv26798

MapMan bin: Cytoskeleton organisation > cytoskeleton-plasma membrane-cell wall interface > integrin-like protein (AT14a)
Identifier: 20.6.1
Parent bin: Cytoskeleton organisation > cytoskeleton-plasma membrane-cell wall interface
